A KEGG organism pathway
Organism: Roseivirga spongicola (Prokaryotes > Bacteria > Bacteroidota > Roseivirga)
The steps and any description are KEGG's general ones. This genome's genes are matched to them by orthology.

Reactions
  3-Hydroxy-3-(4-methylpent-3-en-1-yl)glutaryl-CoA => 7-Methyl-3-oxo-6-octenoyl-CoA. 3-Hydroxy-3-(4-methylpent-3-en-1-yl)glutaryl-CoA <=> 7-Methyl-3-oxo-6-octenoyl-CoA + Acetate (R08090, EC 4.1.3.4). Catalysed by hydroxymethylglutaryl-CoA lyase: T7867_14760.
  7-Methyl-3-oxo-6-octenoyl-CoA => 5-Methylhex-4-enoyl-CoA. 7-Methyl-3-oxo-6-octenoyl-CoA + CoA <=> 5-Methylhex-4-enoyl-CoA + Acetyl-CoA (R08091, EC 2.3.1.16). Catalysed by acetyl-CoA acyltransferase: T7867_06430.
  (2E)-5-Methylhexa-2,4-dienoyl-CoA => 3-Hydroxy-5-methylhex-4-enoyl-CoA. (2E)-5-Methylhexa-2,4-dienoyl-CoA + H2O <=> 3-Hydroxy-5-methylhex-4-enoyl-CoA (R08093, EC 4.2.1.17). Catalysed by enoyl-CoA hydratase: T7867_11615.
  5-Methyl-3-oxo-4-hexenoyl-CoA => 3-Methylcrotonyl-CoA. 5-Methyl-3-oxo-4-hexenoyl-CoA + CoA <=> 3-Methylcrotonyl-CoA + Acetyl-CoA (R08095, EC 2.3.1.16). Catalysed by acetyl-CoA acyltransferase: T7867_06430.
  cis-2-Methyl-5-isopropylhexa-2,5-dienoyl-CoA => 3-Hydroxy-2,6-dimethyl-5-methylene-heptanoyl-CoA. cis-2-Methyl-5-isopropylhexa-2,5-dienoyl-CoA + H2O <=> 3-Hydroxy-2,6-dimethyl-5-methylene-heptanoyl-CoA (R06411, EC 4.2.1.17). Catalysed by enoyl-CoA hydratase: T7867_11615.
  trans-2-Methyl-5-isopropylhexa-2,5-dienoyl-CoA => 3-Hydroxy-2,6-dimethyl-5-methylene-heptanoyl-CoA. trans-2-Methyl-5-isopropylhexa-2,5-dienoyl-CoA + H2O <=> 3-Hydroxy-2,6-dimethyl-5-methylene-heptanoyl-CoA (R06412, EC 4.2.1.17). Catalysed by enoyl-CoA hydratase: T7867_11615.

This pathway is Pinene, camphor and geraniol degradation - Roseivirga spongicola.
KEGG pathway rsr00907
Class: Metabolism > Metabolism of terpenoids and polyketides
